Pathway: Arginine biosynthesis - Helianthus annuus (common sunflower)
KEGG pathway han00220
Organism: Helianthus annuus (common sunflower) (Eukaryotes > Plants > Eudicots > Daisy family)
The steps and any description are KEGG's general ones. This genome's genes are matched to them by orthology.
Class: Metabolism > Amino acid metabolism

## Ornithine biosynthesis, glutamate => ornithine (module M00028, complete in this genome)
Step 1: L-Glutamate => N-Acetyl-L-glutamate. Acetyl-CoA + L-Glutamate <=> CoA + N-Acetyl-L-glutamate (R00259, EC 2.3.1.1). Catalysed by glutamate N-acetyltransferase / amino-acid N-acetyltransferase: 110904390; amino-acid N-acetyltransferase: 110909329.
Step 2: N-Acetyl-L-glutamate => N-Acetyl-L-glutamate 5-phosphate. ATP + N-Acetyl-L-glutamate <=> ADP + N-Acetyl-L-glutamate 5-phosphate (R02649, EC 2.7.2.8). Catalysed by acetylglutamate kinase: 110883784, 110898624.
Step 3: N-Acetyl-L-glutamate 5-phosphate => N-Acetyl-L-glutamate 5-semialdehyde. N-Acetyl-L-glutamate 5-semialdehyde + Orthophosphate + NADP+ <=> N-Acetyl-L-glutamate 5-phosphate + NADPH + H+ (R03443, EC 1.2.1.38). Catalysed by N-acetyl-gamma-glutamyl-phosphate reductase: 110886894, 110898502, 110914994.
Step 4: N-Acetyl-L-glutamate 5-semialdehyde => N-Acetylornithine. N-Acetylornithine + 2-Oxoglutarate <=> N-Acetyl-L-glutamate 5-semialdehyde + L-Glutamate (R02283, EC 2.6.1.11). Catalysed by acetylornithine aminotransferase: 110910516, 110928846.
Step 5: N-Acetylornithine => L-Ornithine. N-Acetylornithine + H2O <=> Acetate + L-Ornithine (R00669, EC 3.5.1.14, 3.5.1.16). Catalysed by acetylornithine deacetylase: 110865459, 110884296; aminoacylase: 110864297, 110917191. Alternatively: N-Acetylornithine + L-Glutamate <=> L-Ornithine + N-Acetyl-L-glutamate (R02282, EC 2.3.1.35). Catalysed by glutamate N-acetyltransferase / amino-acid N-acetyltransferase: 110904390.

## Arginine biosynthesis, ornithine => arginine (module M00844, complete in this genome)
Step 1: Carbamoyl phosphate + L-Ornithine => L-Citrulline. Carbamoyl phosphate + L-Ornithine <=> Orthophosphate + L-Citrulline (R01398, EC 2.1.3.3). Catalysed by ornithine carbamoyltransferase: 110941478.
Step 2: L-Citrulline + L-Aspartate => N-(L-Arginino)succinate. ATP + L-Citrulline + L-Aspartate <=> AMP + Diphosphate + N-(L-Arginino)succinate (R01954, EC 6.3.4.5). Catalysed by argininosuccinate synthase: 110873272, 110941716.
Step 3: N-(L-Arginino)succinate => L-Arginine + Fumarate. N-(L-Arginino)succinate <=> Fumarate + L-Arginine (R01086, EC 4.3.2.1). Catalysed by argininosuccinate lyase: 110912048.

## Ornithine-ammonia cycle (module M00978, partly present)
Step 1: Ammonia => L-Glutamine. ATP + L-Glutamate + Ammonia <=> ADP + Orthophosphate + L-Glutamine (R00253, EC 6.3.1.2). Catalysed by glutamine synthetase: 110868051, 110886282, 110894104, 110911886, 110915682, 118488367.
Step 2: L-Glutamine => Carbamoyl phosphate. 2 ATP + L-Glutamine + HCO3- + H2O <=> 2 ADP + Orthophosphate + L-Glutamate + Carbamoyl phosphate (R00575, EC 6.3.5.5). Catalysed by carbamoyl-phosphate synthase large subunit: 110878064, 110912787; carbamoyl-phosphate synthase small subunit: 110915200, 110939866.
Step 3: Carbamoyl phosphate => L-Citrulline. Reaction R01398 (110941478), as in step 1 of module M00844.
Step 4: L-Citrulline => N-(L-Arginino)succinate. Reaction R01954 (110873272, 110941716), as in step 2 of module M00844.
Step 5: N-(L-Arginino)succinate => L-Arginine. Reaction R01086 (110912048), as in step 3 of module M00844.
Step 6: L-Arginine => CO2 + Ammonia. Reaction R13308. No gene is listed for this step.

## Further reactions
N-Acetyl-L-citrulline => L-Citrulline. N-Acetyl-L-citrulline + H2O <=> Acetate + L-Citrulline (R09107, EC 3.5.1.16). Catalysed by acetylornithine deacetylase: 110865459, 110884296.
L-Arginine => L-Ornithine + Urea. L-Arginine + H2O <=> L-Ornithine + Urea (R00551, EC 3.5.3.1). Catalysed by arginase: 110915295, 110915658.
L-Glutamate <=> Ammonia. L-Glutamate + NAD+ + H2O <=> 2-Oxoglutarate + Ammonia + NADH + H+ (R00243, EC 1.4.1.3). Catalysed by glutamate dehydrogenase (NAD(P)+): 110879308, 110940830.
L-Glutamate <=> Ammonia. L-Glutamate + NADP+ + H2O <=> 2-Oxoglutarate + Ammonia + NADPH + H+ (R00248, EC 1.4.1.3, 1.4.1.4). Catalysed by glutamate dehydrogenase (NAD(P)+): 110879308, 110940830; glutamate dehydrogenase (NADP+): 110880202.
L-Arginine <=> L-Citrulline. 2 L-Arginine + 4 Oxygen + 3 NADPH + 3 H+ <=> 2 Nitric oxide + 2 L-Citrulline + 3 NADP+ + 4 H2O (R00557, EC 1.14.13.39). Catalysed by nitric oxide-associated protein 1, plant: 110915439.
L-Glutamine => Ammonia. L-Glutamine + H2O <=> L-Glutamate + Ammonia (R00256, EC 6.3.5.5). Catalysed by carbamoyl-phosphate synthase large subunit: 110878064, 110912787; carbamoyl-phosphate synthase small subunit: 110915200, 110939866.
Urea => Ammonia + HCO3-. Urea + 2 H2O <=> HCO3- + 2 Ammonia (R13420, EC 3.5.1.5). Catalysed by urease: 110896120.
2-Oxoglutarate => L-Glutamate. L-Alanine + 2-Oxoglutarate <=> Pyruvate + L-Glutamate (R00258, EC 2.6.1.2). Catalysed by alanine transaminase: 110880305, 110886444, 110894161; glutamate--glyoxylate aminotransferase: 110871636.
2-Oxoglutarate => L-Glutamate. L-Aspartate + 2-Oxoglutarate <=> Oxaloacetate + L-Glutamate (R00355, EC 2.6.1.1). Catalysed by aspartate aminotransferase, chloroplastic: 110898604, 110923256; aspartate aminotransferase, cytoplasmic: 110873794, 110893793; aspartate aminotransferase, mitochondrial: 110882526, 110921076.

## Compounds on the reference map, across all species
CO2; Ammonia; L-Glutamate; 2-Oxoglutarate; L-Aspartate; L-Arginine; L-Glutamine; L-Ornithine; Urea; Fumarate; Carbamoyl phosphate; HCO3-; L-Citrulline; N-Acetylornithine; N-Acetyl-L-glutamate; Urea-1-carboxylate; N-Acetyl-L-glutamate 5-semialdehyde; N-(L-Arginino)succinate; N-Acetyl-L-glutamate 5-phosphate; N-Acetyl-L-citrulline; LysW-L-glutamate; LysW-L-glutamyl 5-phosphate; LysW-L-glutamate 5-semialdehyde; LysW-L-ornithine

## Modules complete in this genome
Ornithine biosynthesis, glutamate => ornithine (M00028)
Arginine biosynthesis, ornithine => arginine (M00844)

## Related pathways
Citrate cycle (TCA cycle); Pyrimidine metabolism; Alanine, aspartate and glutamate metabolism; Arginine and proline metabolism; D-Amino acid metabolism; Nitrogen metabolism
